Organism: Cochleicola gelatinilyticus. Proteins placed by automatic annotation (unreviewed entries).

Other members. Genes: ULVI_03570 (A0A167IMS3)

Pathway: purine nucleoside salvage (purine metabolism) in Cochleicola gelatinilyticus.
